Organism: Halorubrum cibi. Proteins placed by automatic annotation (unreviewed entries).

Sub-pathway: L-seryl-tRNA(Sec) from L-serine and tRNA(Sec)
Step 1 of 1: serine--tRNA ligase (EC 6.1.1.11). Genes: serS (SAMN06264867_10593, A0A521CTL7)
  tRNA(Ser) + L-serine + ATP = L-seryl-tRNA(Ser) + AMP + diphosphate + H(+) [RHEA:12292]
  tRNA(Sec) + L-serine + ATP = L-seryl-tRNA(Sec) + AMP + diphosphate + H(+) [RHEA:42580]

Pathway: selenocysteinyl-tRNA(Sec) biosynthesis (aminoacyl-trna biosynthesis) in Halorubrum cibi.
